Glyoxylate and dicarboxylate metabolism in Vallitalea guaymasensis L81
Subsystem of AGORA2 Vallitalea guaymasensis L81, a genome-scale metabolic model of Vallitalea guaymasensis L81, version 2.01. It holds 3 reactions and 4 genes.

1. Glyoxylate Oxidase (GLXO1)
   glyoxylate + H2O + NAD+ → 2 H+ + NADH + oxalate(2-)  (cytosol)
   Genes: VguL81_RS07165

2. Phosphoglycolate Phosphatase (PGLYCP), EC 3.1.3.18
   2-phosphonatoglycolate(3-) + H2O → glycolate + phosphate  (cytosol)
   Genes: VguL81_RS04315

3. L(+)-tartrate dehydratase (TARTD), EC 4.2.1.32
   L-tartrate → H2O + Oxaloacetate  (cytosol)
   Genes: VguL81_RS10660 or VguL81_RS10655